Metabolism of xenobiotics by cytochrome P450 - Drosophila erecta
KEGG pathway der00980
Organism: Drosophila erecta (Eukaryotes > Animals > Insects > Diptera)
Projected from a reference pathway through KEGG orthologs, so not all of it need apply to this organism.
Class: Metabolism > Xenobiotics biodegradation and metabolism

Reactions:
- (1R,2S)-Naphthalene 1,2-oxide => (1R)-Hydroxy-(2R)-glutathionyl-1,2-dihydronaphthalene. (1R,2S)-Naphthalene 1,2-oxide + Glutathione <=> (1R)-Hydroxy-(2R)-glutathionyl-1,2-dihydronaphthalene (R07002, EC 2.5.1.18). Catalysed by glutathione S-transferase: 6553975, Mgstl (6549874), 6553974, 6547029, GstE12 (6548447), GstE8 (6546580), GstE11 (6546933), gfzf (6553013), GstE13 (6541045), GstT2 (6542654), GstT1 (6541208), 6553973, GstD11 (6553913), GstT4 (6550830), 113564299, 6553916, 6550573, 6550574, 6546577, GstE6 (6546578), GstE7 (6546579), GstE9 (6546581), GstE10 (6547027), 6547028, GstE2 (6546573), GstE3 (6546574), 6546575, GstE14 (6549357), GstT3 (6549755), 6553976; prostaglandin-H2 D-isomerase / glutathione transferase: GstS1 (6548275).
- 1,2-Dihydronaphthalene-1,2-diol => Naphthalene-1,2-diol. 1,2-Dihydronaphthalene-1,2-diol + NADP+ <=> Naphthalene-1,2-diol + NADPH + H+ (R07015, EC 1.3.1.20). Catalysed by dihydrodiol dehydrogenase / D-xylose 1-dehydrogenase (NADP): 6541604, 6541366, 6547628.
- (1S,2R)-Naphthalene 1,2-oxide => (1R)-Glutathionyl-(2R)-hydroxy-1,2-dihydronaphthalene. (1S,2R)-Naphthalene 1,2-oxide + Glutathione <=> (1R)-Glutathionyl-(2R)-hydroxy-1,2-dihydronaphthalene (R07003, EC 2.5.1.18). Catalysed by glutathione S-transferase: 6553975, Mgstl, 6553974, 6547029, GstE12, GstE8, GstE11, gfzf, GstE13, GstT2, GstT1, 6553973, GstD11, GstT4, 113564299, 6553916, 6550573, 6550574, 6546577, GstE6, GstE7, GstE9, GstE10, 6547028, GstE2, GstE3, 6546575, GstE14, GstT3, 6553976; prostaglandin-H2 D-isomerase / glutathione transferase: GstS1.
- (1S,2R)-Naphthalene 1,2-oxide => (1S)-Hydroxy-(2S)-glutathionyl-1,2-dihydronaphthalene. (1S,2R)-Naphthalene 1,2-oxide + Glutathione <=> (1S)-Hydroxy-(2S)-glutathionyl-1,2-dihydronaphthalene (R07004, EC 2.5.1.18). Catalysed by glutathione S-transferase: 6553975, Mgstl, 6553974, 6547029, GstE12, GstE8, GstE11, gfzf, GstE13, GstT2, GstT1, 6553973, GstD11, GstT4, 113564299, 6553916, 6550573, 6550574, 6546577, GstE6, GstE7, GstE9, GstE10, 6547028, GstE2, GstE3, 6546575, GstE14, GstT3, 6553976; prostaglandin-H2 D-isomerase / glutathione transferase: GstS1.
- 1-Nitronaphthalene-7,8-oxide => 1-Nitro-7-hydroxy-8-glutathionyl-7,8-dihydronaphthalene. 1-Nitronaphthalene-7,8-oxide + Glutathione <=> 1-Nitro-7-hydroxy-8-glutathionyl-7,8-dihydronaphthalene (R07023, EC 2.5.1.18). Catalysed by glutathione S-transferase: 6553975, Mgstl, 6553974, 6547029, GstE12, GstE8, GstE11, gfzf, GstE13, GstT2, GstT1, 6553973, GstD11, GstT4, 113564299, 6553916, 6550573, 6550574, 6546577, GstE6, GstE7, GstE9, GstE10, 6547028, GstE2, GstE3, 6546575, GstE14, GstT3, 6553976; prostaglandin-H2 D-isomerase / glutathione transferase: GstS1.
- 1-Nitronaphthalene-7,8-oxide => 1-Nitro-7-glutathionyl-8-hydroxy-7,8-dihydronaphthalene. 1-Nitronaphthalene-7,8-oxide + Glutathione <=> 1-Nitro-7-glutathionyl-8-hydroxy-7,8-dihydronaphthalene (R07024, EC 2.5.1.18). Catalysed by glutathione S-transferase: 6553975, Mgstl, 6553974, 6547029, GstE12, GstE8, GstE11, gfzf, GstE13, GstT2, GstT1, 6553973, GstD11, GstT4, 113564299, 6553916, 6550573, 6550574, 6546577, GstE6, GstE7, GstE9, GstE10, 6547028, GstE2, GstE3, 6546575, GstE14, GstT3, 6553976; prostaglandin-H2 D-isomerase / glutathione transferase: GstS1.
- 1-Nitronaphthalene-5,6-oxide => 1-Nitro-5-hydroxy-6-glutathionyl-5,6-dihydronaphthalene. 1-Nitronaphthalene-5,6-oxide + Glutathione <=> 1-Nitro-5-hydroxy-6-glutathionyl-5,6-dihydronaphthalene (R07025, EC 2.5.1.18). Catalysed by glutathione S-transferase: 6553975, Mgstl, 6553974, 6547029, GstE12, GstE8, GstE11, gfzf, GstE13, GstT2, GstT1, 6553973, GstD11, GstT4, 113564299, 6553916, 6550573, 6550574, 6546577, GstE6, GstE7, GstE9, GstE10, 6547028, GstE2, GstE3, 6546575, GstE14, GstT3, 6553976; prostaglandin-H2 D-isomerase / glutathione transferase: GstS1.
- 1-Nitronaphthalene-5,6-oxide => 1-Nitro-5-glutathionyl-6-hydroxy-5,6-dihydronaphthalene. 1-Nitronaphthalene-5,6-oxide + Glutathione <=> 1-Nitro-5-glutathionyl-6-hydroxy-5,6-dihydronaphthalene (R07026, EC 2.5.1.18). Catalysed by glutathione S-transferase: 6553975, Mgstl, 6553974, 6547029, GstE12, GstE8, GstE11, gfzf, GstE13, GstT2, GstT1, 6553973, GstD11, GstT4, 113564299, 6553916, 6550573, 6550574, 6546577, GstE6, GstE7, GstE9, GstE10, 6547028, GstE2, GstE3, 6546575, GstE14, GstT3, 6553976; prostaglandin-H2 D-isomerase / glutathione transferase: GstS1.
- Bromobenzene-3,4-oxide => 3,4-Dihydro-3-hydroxy-4-S-glutathionyl bromobenzene. Bromobenzene-3,4-oxide + Glutathione <=> 3,4-Dihydro-3-hydroxy-4-S-glutathionyl bromobenzene (R07069, EC 2.5.1.18). Catalysed by glutathione S-transferase: 6553975, Mgstl, 6553974, 6547029, GstE12, GstE8, GstE11, gfzf, GstE13, GstT2, GstT1, 6553973, GstD11, GstT4, 113564299, 6553916, 6550573, 6550574, 6546577, GstE6, GstE7, GstE9, GstE10, 6547028, GstE2, GstE3, 6546575, GstE14, GstT3, 6553976; prostaglandin-H2 D-isomerase / glutathione transferase: GstS1.
- Bromobenzene-2,3-oxide => 2,3-Dihydro-2-S-glutathionyl-3-hydroxy bromobenzene. Bromobenzene-2,3-oxide + Glutathione <=> 2,3-Dihydro-2-S-glutathionyl-3-hydroxy bromobenzene (R07070, EC 2.5.1.18). Catalysed by glutathione S-transferase: 6553975, Mgstl, 6553974, 6547029, GstE12, GstE8, GstE11, gfzf, GstE13, GstT2, GstT1, 6553973, GstD11, GstT4, 113564299, 6553916, 6550573, 6550574, 6546577, GstE6, GstE7, GstE9, GstE10, 6547028, GstE2, GstE3, 6546575, GstE14, GstT3, 6553976; prostaglandin-H2 D-isomerase / glutathione transferase: GstS1.
- Benzo[a]pyrene-7,8-dihydrodiol => 7,8-Dihydro-7-hydroxy-8-S-glutathionyl-benzo[a]pyrene. Benzo[a]pyrene-7,8-dihydrodiol + Glutathione <=> 7,8-Dihydro-7-hydroxy-8-S-glutathionyl-benzo[a]pyrene + H2O (R07084, EC 2.5.1.18). Catalysed by glutathione S-transferase: 6553975, Mgstl, 6553974, 6547029, GstE12, GstE8, GstE11, gfzf, GstE13, GstT2, GstT1, 6553973, GstD11, GstT4, 113564299, 6553916, 6550573, 6550574, 6546577, GstE6, GstE7, GstE9, GstE10, 6547028, GstE2, GstE3, 6546575, GstE14, GstT3, 6553976; prostaglandin-H2 D-isomerase / glutathione transferase: GstS1.
- Benzo[a]pyrene-4,5-oxide => 4,5-Dihydro-4-hydroxy-5-S-glutathionyl-benzo[a]pyrene. Benzo[a]pyrene-4,5-oxide + Glutathione <=> 4,5-Dihydro-4-hydroxy-5-S-glutathionyl-benzo[a]pyrene (R07083, EC 2.5.1.18). Catalysed by glutathione S-transferase: 6553975, Mgstl, 6553974, 6547029, GstE12, GstE8, GstE11, gfzf, GstE13, GstT2, GstT1, 6553973, GstD11, GstT4, 113564299, 6553916, 6550573, 6550574, 6546577, GstE6, GstE7, GstE9, GstE10, 6547028, GstE2, GstE3, 6546575, GstE14, GstT3, 6553976; prostaglandin-H2 D-isomerase / glutathione transferase: GstS1.
- 2,2-Dichloroacetaldehyde => S-(2,2-Dichloro-1-hydroxy)ethyl glutathione. 2,2-Dichloroacetaldehyde + Glutathione <=> S-(2,2-Dichloro-1-hydroxy)ethyl glutathione (R07091, EC 2.5.1.18). Catalysed by glutathione S-transferase: 6553975, Mgstl, 6553974, 6547029, GstE12, GstE8, GstE11, gfzf, GstE13, GstT2, GstT1, 6553973, GstD11, GstT4, 113564299, 6553916, 6550573, 6550574, 6546577, GstE6, GstE7, GstE9, GstE10, 6547028, GstE2, GstE3, 6546575, GstE14, GstT3, 6553976; prostaglandin-H2 D-isomerase / glutathione transferase: GstS1.
- 1,1-Dichloroethylene epoxide => 2-(S-Glutathionyl)acetyl chloride. 1,1-Dichloroethylene epoxide + Glutathione <=> 2-(S-Glutathionyl)acetyl chloride + Hydrochloric acid (R07092, EC 2.5.1.18). Catalysed by glutathione S-transferase: 6553975, Mgstl, 6553974, 6547029, GstE12, GstE8, GstE11, gfzf, GstE13, GstT2, GstT1, 6553973, GstD11, GstT4, 113564299, 6553916, 6550573, 6550574, 6546577, GstE6, GstE7, GstE9, GstE10, 6547028, GstE2, GstE3, 6546575, GstE14, GstT3, 6553976; prostaglandin-H2 D-isomerase / glutathione transferase: GstS1.
- 2-(S-Glutathionyl)acetyl chloride => 2-(S-Glutathionyl)acetyl glutathione. 2-(S-Glutathionyl)acetyl chloride + Glutathione <=> 2-(S-Glutathionyl)acetyl glutathione + Hydrochloric acid (R07094, EC 2.5.1.18). Catalysed by glutathione S-transferase: 6553975, Mgstl, 6553974, 6547029, GstE12, GstE8, GstE11, gfzf, GstE13, GstT2, GstT1, 6553973, GstD11, GstT4, 113564299, 6553916, 6550573, 6550574, 6546577, GstE6, GstE7, GstE9, GstE10, 6547028, GstE2, GstE3, 6546575, GstE14, GstT3, 6553976; prostaglandin-H2 D-isomerase / glutathione transferase: GstS1.
- Chloroacetyl chloride => S-(2-Chloroacetyl)glutathione. Chloroacetyl chloride + Glutathione <=> S-(2-Chloroacetyl)glutathione + Hydrochloric acid (R07093, EC 2.5.1.18). Catalysed by glutathione S-transferase: 6553975, Mgstl, 6553974, 6547029, GstE12, GstE8, GstE11, gfzf, GstE13, GstT2, GstT1, 6553973, GstD11, GstT4, 113564299, 6553916, 6550573, 6550574, 6546577, GstE6, GstE7, GstE9, GstE10, 6547028, GstE2, GstE3, 6546575, GstE14, GstT3, 6553976; prostaglandin-H2 D-isomerase / glutathione transferase: GstS1.
- Chloral hydrate => Trichloroethanol. Chloral hydrate + NADH + H+ <=> Trichloroethanol + NAD+ + H2O (R07105, EC 1.1.1.1). Catalysed by alcohol dehydrogenase: 6540581; S-(hydroxymethyl)glutathione dehydrogenase / alcohol dehydrogenase: Fdh (6551927).
- Trichloroethanol <=> Trichloroethanol glucuronide. Trichloroethanol + UDP-glucuronate <=> Trichloroethanol glucuronide + UDP (R07106, EC 2.4.1.17). Catalysed by glucuronosyltransferase: Ugt301D1 (6549292), Ugt49C1 (6547674), 6553711, Ugt307A1 (6541876), 6547627, Ugt36D1 (6549236), Ugt36F1 (6549237), Ugt317A1 (6546655), Ugt36A1 (6540911), Ugt316A1 (6545332), Ugt37C2 (6547752), Ugt35C1 (6551896), Ugt49B2 (6553622), Ugt303A1 (6551877), Ugt304A1 (6551878), Ugt302K1 (6551884), Ugt35D1 (6554744), Ugt36E1 (6549266), Ugt49B1 (6547673), Ugt35A1 (6551879).
- Trichloroethene => S-(1,2-Dichlorovinyl)glutathione. Trichloroethene + Glutathione <=> S-(1,2-Dichlorovinyl)glutathione + Hydrochloric acid (R07100, EC 2.5.1.18). Catalysed by glutathione S-transferase: 6553975, Mgstl, 6553974, 6547029, GstE12, GstE8, GstE11, gfzf, GstE13, GstT2, GstT1, 6553973, GstD11, GstT4, 113564299, 6553916, 6550573, 6550574, 6546577, GstE6, GstE7, GstE9, GstE10, 6547028, GstE2, GstE3, 6546575, GstE14, GstT3, 6553976; prostaglandin-H2 D-isomerase / glutathione transferase: GstS1.
- 2-Bromoacetaldehyde => S-(Formylmethyl)glutathione. 2-Bromoacetaldehyde + Glutathione <=> S-(Formylmethyl)glutathione + Hydrobromic acid (R07116, EC 2.5.1.18). Catalysed by glutathione S-transferase: 6553975, Mgstl, 6553974, 6547029, GstE12, GstE8, GstE11, gfzf, GstE13, GstT2, GstT1, 6553973, GstD11, GstT4, 113564299, 6553916, 6550573, 6550574, 6546577, GstE6, GstE7, GstE9, GstE10, 6547028, GstE2, GstE3, 6546575, GstE14, GstT3, 6553976; prostaglandin-H2 D-isomerase / glutathione transferase: GstS1.
- 1,2-Dibromoethane => Glutathione episulfonium ion. 1,2-Dibromoethane + Glutathione + H+ <=> Glutathione episulfonium ion + 2 Hydrobromic acid (R07113, EC 2.5.1.18). Catalysed by glutathione S-transferase: 6553975, Mgstl, 6553974, 6547029, GstE12, GstE8, GstE11, gfzf, GstE13, GstT2, GstT1, 6553973, GstD11, GstT4, 113564299, 6553916, 6550573, 6550574, 6546577, GstE6, GstE7, GstE9, GstE10, 6547028, GstE2, GstE3, 6546575, GstE14, GstT3, 6553976; prostaglandin-H2 D-isomerase / glutathione transferase: GstS1.
- Aflatoxin B1-exo-8,9-epoxide => Aflatoxin B1exo-8,9-epoxide-GSH. Aflatoxin B1-exo-8,9-epoxide + Glutathione <=> Aflatoxin B1exo-8,9-epoxide-GSH (R09409, EC 2.5.1.18). Catalysed by glutathione S-transferase: 6553975, Mgstl, 6553974, 6547029, GstE12, GstE8, GstE11, gfzf, GstE13, GstT2, GstT1, 6553973, GstD11, GstT4, 113564299, 6553916, 6550573, 6550574, 6546577, GstE6, GstE7, GstE9, GstE10, 6547028, GstE2, GstE3, 6546575, GstE14, GstT3, 6553976; prostaglandin-H2 D-isomerase / glutathione transferase: GstS1.
- Links 4-(Methylnitrosamino)-1-(3-pyridyl)-1-butanol and 4-(Methylnitrosamino)-1-(3-pyridyl)-1-butanol glucuronide. 4-(Methylnitrosamino)-1-(3-pyridyl)-1-butanol + UDP-glucuronate <=> 4-(Methylnitrosamino)-1-(3-pyridyl)-1-butanol glucuronide + UDP (R09426, EC 2.4.1.17). Catalysed by glucuronosyltransferase: Ugt301D1, Ugt49C1, 6553711, Ugt307A1, 6547627, Ugt36D1, Ugt36F1, Ugt317A1, Ugt36A1, Ugt316A1, Ugt37C2, Ugt35C1, Ugt49B2, Ugt303A1, Ugt304A1, Ugt302K1, Ugt35D1, Ugt36E1, Ugt49B1, Ugt35A1.
- Links 4-(Methylnitrosamino)-1-(3-pyridyl)-1-butanol and NNAL-N-glucuronide. 4-(Methylnitrosamino)-1-(3-pyridyl)-1-butanol + UDP-glucuronate <=> NNAL-N-glucuronide + UDP (R09427, EC 2.4.1.17). Catalysed by glucuronosyltransferase: Ugt301D1, Ugt49C1, 6553711, Ugt307A1, 6547627, Ugt36D1, Ugt36F1, Ugt317A1, Ugt36A1, Ugt316A1, Ugt37C2, Ugt35C1, Ugt49B2, Ugt303A1, Ugt304A1, Ugt302K1, Ugt35D1, Ugt36E1, Ugt49B1, Ugt35A1.
